Protein lipoylation via endogenous pathway in Pedobacter miscanthi

Class: Protein modification. Proteins placed by automatic annotation (unreviewed entries).

Sub-pathway: protein N(6)-(lipoyl)lysine from octanoyl-[acyl-carrier-protein]
Step 1 of 2: lipoyl(octanoyl) transferase (EC 2.3.1.181). Genes: lipB (DRW42_12300, A0A366KZH9)
  octanoyl-[ACP] + L-lysyl-[protein] = N(6)-octanoyl-L-lysyl-[protein] + holo-[ACP] + H(+) [RHEA:17665]
Step 2 of 2: lipoyl synthase (EC 2.8.1.8). Genes: lipA (DRW42_18485, A0A366KSK3)
  [[Fe-S] cluster scaffold protein carrying a second [4Fe-4S](2+) cluster] + N(6)-octanoyl-L-lysyl-[protein] + 2 oxidized [2Fe-2S]-[ferredoxin] + 2 S-adenosyl-L-methionine + 4 H(+) = [[Fe-S] cluster scaffold protein] + N(6)-[(R)-dihydrolipoyl]-L-lysyl-[protein] + 4 Fe(3+) + 2 hydrogen sulfide + 2 5'-deoxyadenosine + 2 L-methionine + 2 reduced [2Fe-2S]-[ferredoxin] [RHEA:16585]
